EMBL GEMs Aequorivita capsosiphonis DSM 23843: Anaplerotic Reactions
Organism: Aequorivita capsosiphonis DSM 23843
4 reactions and 6 genes.
The model file names no subsystems; reactions are grouped by the subsystem or pathway that their identifiers have in BiGG, VMH, KEGG or MetaCyc, so a group may be only a fragment of its pathway.

- L-Malate + NADP+ -> CO2 + NADPH + Pyruvate in the cytosol. Malic enzyme (NADP) (EC 1.1.1.40), encoded by WP_026450819.1.
- H2O + Diphosphate -> H+ + 2 Phosphate in the cytosol. Inorganic diphosphatase (EC 3.6.1.1), encoded by WP_026450045.1 or WP_026450477.1 or WP_026451616.1 or WP_026452466.1.
- H2O + Inorganic triphosphate -> H+ + Phosphate + Diphosphate in the cytosol. Inorganic triphosphatase (EC 3.6.1.25), encoded by WP_026450045.1 or WP_026450477.1.
- ATP + Oxaloacetate -> ADP + CO2 + Phosphoenolpyruvate in the cytosol. Phosphoenolpyruvate carboxykinase (EC 4.1.1.49), encoded by WP_026451046.1.